Teichoic acid biosynthesis - Tessaracoccus aquimaris
KEGG pathway tes00552
Organism: Tessaracoccus aquimaris (Prokaryotes > Bacteria > Actinomycetota > Tessaracoccus)
The steps and any description are KEGG's general ones. This genome's genes are matched to them by orthology.
Class: Metabolism > Glycan biosynthesis and metabolism

[Reactions]
  di-trans,poly-cis-Undecaprenyl diphosphate => di-trans,poly-cis-Undecaprenyl phosphate. di-trans,poly-cis-Undecaprenyl diphosphate + H2O <=> di-trans,poly-cis-Undecaprenyl phosphate + Orthophosphate (R05627, EC 3.6.1.27). Catalysed by undecaprenyl-diphosphatase: BW730_02895.
  UDP-N-acetyl-D-glucosamine + di-trans,poly-cis-Undecaprenyl phosphate => N-Acetyl-alpha-D-glucosaminyl-diphospho-ditrans,octacis-undecaprenol. UDP-N-acetyl-D-glucosamine + di-trans,poly-cis-Undecaprenyl phosphate <=> N-Acetyl-alpha-D-glucosaminyl-diphospho-ditrans,octacis-undecaprenol + UMP (R12859, EC 2.7.8.33). Catalysed by UDP-GlcNAc:undecaprenyl-phosphate/decaprenyl-phosphate GlcNAc-1-phosphate transferase: BW730_06650.
  UDP-D-glucose + 1,2-Diacyl-sn-glycerol => alpha-Glc-DAG. UDP-D-glucose + 1,2-Diacyl-sn-glycerol <=> UDP + alpha-Glc-DAG (R12902, EC 2.4.1.337). Catalysed by 1,2-diacylglycerol 3-alpha-glucosyltransferase: BW730_00425, BW730_05100.
